A KEGG organism pathway
Organism: Danio aesculapii (panther danio) (Eukaryotes > Animals > Fishes > Cypriniformes)
Genes are placed on KEGG's reference pathway by orthology. The organism may not use every step.
Only part of this genome's gene assignments is listed here.

## Reaction sequence 1
Step 1: GDP-mannose => GDP-4-dehydro-6-deoxy-D-mannose. GDP-mannose <=> GDP-4-dehydro-6-deoxy-D-mannose + H2O (R00888, EC 4.2.1.47). Catalysed by GDPmannose 4,6-dehydratase: gmds (130213536).
Step 2: GDP-4-dehydro-6-deoxy-D-mannose => GDP-L-fucose. GDP-L-fucose + NADP+ <=> GDP-4-dehydro-6-deoxy-D-mannose + NADPH + H+ (R05692, EC 1.1.1.271). Catalysed by GDP-L-fucose synthase: gfus.2 (130213829), gfus.1 (130213830), gfus.3 (130247875).

## Reaction sequence 2 (genes listed for only part of it)
Step 1: D-Mannose => D-Mannose 6-phosphate. ATP + D-Mannose <=> ADP + D-Mannose 6-phosphate (R01326, EC 2.7.1.1). Catalysed by hexokinase: hk2 (130228927), hkdc1 (130239509), hk1 (130239510).
Step 2: D-Mannose 6-phosphate <=> D-Mannose 1-phosphate (R01818, EC 5.4.2.8). Catalysed by phosphomannomutase: pmm2 (130219722), pmm1 (130220750).
Step 3: D-Mannose 1-phosphate => GDP-mannose. Reaction R00885.

## Further reactions
  D-Fructose => D-Fructose 6-phosphate. ATP + D-Fructose <=> ADP + D-Fructose 6-phosphate (R00760, EC 2.7.1.1). Catalysed by hexokinase: hk2, hkdc1, hk1.
  D-Fructose 6-phosphate => D-Fructose 1,6-bisphosphate. ATP + D-Fructose 6-phosphate <=> ADP + D-Fructose 1,6-bisphosphate (R00756, EC 2.7.1.11). Catalysed by 6-phosphofructokinase 1: pfkma (130216926), pfkpa (130218155), pfkmb (130230906), pfkla (130235378), pfklb (130237026), pfkpb (130247863).
  D-Fructose 1,6-bisphosphate <=> D-Glyceraldehyde 3-phosphate. D-Fructose 1,6-bisphosphate <=> Glycerone phosphate + D-Glyceraldehyde 3-phosphate (R01068, EC 4.1.2.13). Catalysed by fructose-bisphosphate aldolase, class I: aldocb (130214521), aldoaa (130221491), aldoab (130238049), aldob (130240465), aldoca (130242438).
  D-Glyceraldehyde 3-phosphate <=> Glycerone phosphate (R01015, EC 5.3.1.1). Catalysed by triosephosphate isomerase (TIM): tpi1b (130243156), tpi1a (130246750).
  beta-D-Fructose 2,6-bisphosphate => D-Fructose 6-phosphate. beta-D-Fructose 2,6-bisphosphate + H2O <=> D-Fructose 6-phosphate + Orthophosphate (R00763, EC 3.1.3.46). Catalysed by 6-phosphofructo-2-kinase / fructose-2,6-biphosphatase 3: pfkfb3 (130222889); fructose-2,6-bisphosphatase: tigarb (130223320); 6-phosphofructo-2-kinase / fructose-2,6-biphosphatase 2: pfkfb2a (130217464), pfkfb2b (130237223).
  D-Fructose 1-phosphate <=> Glycerone phosphate + D-Glyceraldehyde (R02568, EC 4.1.2.13). Catalysed by fructose-bisphosphate aldolase, class I: aldocb, aldoaa, aldoab, aldob, aldoca.
  D-Glyceraldehyde => D-Glyceraldehyde 3-phosphate. ATP + D-Glyceraldehyde <=> ADP + D-Glyceraldehyde 3-phosphate (R01059, EC 2.7.1.28). Catalysed by triose/dihydroxyacetone kinase / FAD-AMP lyase (cyclizing): tkfc (130231771).
  beta-D-Fructose 2,6-bisphosphate => beta-D-Fructose 6-phosphate. beta-D-Fructose 2,6-bisphosphate + H2O <=> beta-D-Fructose 6-phosphate + Orthophosphate (R02731, EC 3.1.3.46). Catalysed by 6-phosphofructo-2-kinase / fructose-2,6-biphosphatase 3: pfkfb3; fructose-2,6-bisphosphatase: tigarb.
  D-Sorbitol <=> alpha-D-Glucose. D-Sorbitol + NADP+ <=> alpha-D-Glucose + NADPH + H+ (R01787, EC 1.1.1.21). Catalysed by aldehyde reductase: akr1b1.2 (130223072).
  L-Fucose 1-phosphate <=> GDP-L-fucose. GTP + L-Fucose 1-phosphate <=> Diphosphate + GDP-L-fucose (R01951, EC 2.7.7.30). Catalysed by fucose-1-phosphate guanylyltransferase: fpgt (130233683).

Name of this pathway: Fructose and mannose metabolism - Danio aesculapii (panther danio)
KEGG pathway daes00051
Class: Metabolism > Carbohydrate metabolism

## Modules complete in this genome
  GDP-L-Fuc biosynthesis, GDP-Man => GDP-L-Fuc (M01016)
  GDP-Man biosynthesis, Man => GDP-Man (M01015)
  GDP-Man biosynthesis, Fru-6P => GDP-Man (M01000)
